Histidine metabolism - Aerophototrophica crusticola
KEGG pathway acru00340
Organism: Aerophototrophica crusticola (Prokaryotes > Bacteria > Alphaproteobacteria > Aerophototrophica)
Projected from a reference pathway through KEGG orthologs, so not all of it need apply to this organism.
Only part of this genome's gene assignments is listed here.
Class: Metabolism > Amino acid metabolism

## Histidine biosynthesis, PRPP => histidine (module M00026, partly present)
Step 1: 5-Phospho-alpha-D-ribose 1-diphosphate <=> 1-(5-Phospho-D-ribosyl)-ATP. Reaction R01071.
Step 2: 1-(5-Phospho-D-ribosyl)-ATP => Phosphoribosyl-AMP. Reaction R04035.
Step 3: Phosphoribosyl-AMP => 5-(5-Phospho-D-ribosylaminoformimino)-1-(5-phosphoribosyl)-imidazole-4-carboxamide. Phosphoribosyl-AMP + H2O <=> 5-(5-Phospho-D-ribosylaminoformimino)-1-(5-phosphoribosyl)-imidazole-4-carboxamide (R04037, EC 3.5.4.19). Catalysed by phosphoribosyl-AMP cyclohydrolase: hisI (HHL28_07275).
Step 4: 5-(5-Phospho-D-ribosylaminoformimino)-1-(5-phosphoribosyl)-imidazole-4-carboxamide <=> N-(5'-Phospho-D-1'-ribulosylformimino)-5-amino-1-(5''-phospho-D-ribosyl)-4-imidazolecarboxamide (R04640, EC 5.3.1.16). Catalysed by phosphoribosylformimino-5-aminoimidazole carboxamide ribotide isomerase: hisA (HHL28_16150).
Step 5: N-(5'-Phospho-D-1'-ribulosylformimino)-5-amino-1-(5''-phospho-D-ribosyl)-4-imidazolecarboxamide => D-erythro-1-(Imidazol-4-yl)glycerol 3-phosphate. N-(5'-Phospho-D-1'-ribulosylformimino)-5-amino-1-(5''-phospho-D-ribosyl)-4-imidazolecarboxamide + L-Glutamine <=> D-erythro-1-(Imidazol-4-yl)glycerol 3-phosphate + 1-(5'-Phosphoribosyl)-5-amino-4-imidazolecarboxamide + L-Glutamate (R04558, EC 4.3.2.10). Catalysed by imidazole glycerol-phosphate synthase subunit HisF: hisF (HHL28_16155); imidazole glycerol-phosphate synthase subunit HisH: hisH (HHL28_16140).
Step 6: D-erythro-1-(Imidazol-4-yl)glycerol 3-phosphate => 3-(Imidazol-4-yl)-2-oxopropyl phosphate. D-erythro-1-(Imidazol-4-yl)glycerol 3-phosphate <=> 3-(Imidazol-4-yl)-2-oxopropyl phosphate + H2O (R03457, EC 4.2.1.19). Catalysed by imidazoleglycerol-phosphate dehydratase: hisB (HHL28_16135).
Step 7: 3-(Imidazol-4-yl)-2-oxopropyl phosphate <=> L-Histidinol phosphate. Reaction R03243.
Step 8: L-Histidinol phosphate => L-Histidinol. Reaction R03013.
Step 9: L-Histidinol => L-Histidinal. L-Histidinol + NAD+ <=> L-Histidinal + NADH + H+ (R03012, EC 1.1.1.23). Catalysed by histidinol dehydrogenase: hisD (HHL28_10080).
Step 10: L-Histidinal => L-Histidine. L-Histidinal + H2O + NAD+ <=> L-Histidine + NADH + H+ (R01163, EC 1.1.1.23). Catalysed by histidinol dehydrogenase: hisD.

## Further reactions
* L-Histidine => Urocanate. L-Histidine <=> Urocanate + Ammonia (R01168, EC 4.3.1.3). Catalysed by histidine ammonia-lyase: hutH (HHL28_13820).
* L-Histidine => Hercynine. L-Histidine + 3 S-Adenosyl-L-methionine + H+ <=> Hercynine + 3 S-Adenosyl-L-homocysteine (R01169, EC 2.1.1.44). Catalysed by L-histidine Nalpha-methyltransferase: egtD (HHL28_07680).
